A KEGG organism pathway
Organism: Mycobacterium shigaense (Prokaryotes > Bacteria > Actinomycetota > Mycobacterium)
Projected from a reference pathway through KEGG orthologs, so not all of it need apply to this organism.

Reactions:
- L-Glutamate => L-Glutamyl 5-phosphate. ATP + L-Glutamate <=> ADP + L-Glutamyl 5-phosphate (R00239, EC 2.7.2.11). Catalysed by glutamate 5-kinase: proB (MSG_03445).
- L-Glutamyl 5-phosphate => L-Glutamate 5-semialdehyde. L-Glutamate 5-semialdehyde + Orthophosphate + NADP+ <=> L-Glutamyl 5-phosphate + NADPH + H+ (R03313, EC 1.2.1.41). Catalysed by glutamate-5-semialdehyde dehydrogenase: proA (MSG_03425).

Compounds on the reference map, across all species:
CoA; L-Glutamate; Malonyl-CoA; L-Cysteine; L-Proline; Pantetheine; Pantetheine 4'-phosphate; L-Glutamate 5-semialdehyde; L-Glutamyl 5-phosphate; (S)-1-Pyrroline-5-carboxylate; Thienamycin; (5R)-Carbapen-2-em-3-carboxylate; Epithienamycin E; (2S,5S)-trans-Carboxymethylproline; (3S,5S)-Carbapenam-3-carboxylic acid; 8-Dehydroxythienamycin; Northienamycin; OA-6129 B1; OA-6129 B2; N-Acetylthienamycin; Epithienamycin F; OA-6129 A; OA-6129 C; MM 4550; Deacetylepithienamycin F; C20817; C20818; C20819; 2,3-Dihydrothienamycin; C20821; C20822; C20823

This pathway is Carbapenem biosynthesis - Mycobacterium shigaense.
KEGG pathway mshg00332
Class: Metabolism > Biosynthesis of other secondary metabolites

Carbapenems are broad-spectrum beta-lactam antibiotics, which are often considered as the antibiotics of last resort. A naturally occurring carbapenem, thienamycin, was first discovered in Streptomyces cattleya. This diagram shows how a simple carbapenem, carbapenem-3-carboxylate, is synthesized from malonyl-CoA and pyrroline-5-carboxylate. For structurally complex carbapenems, such as thienamycin, olivanic acid, epi-thienamycin and carbapenems of the OA-6129 group, uncertainty remains about the mechanism and timing for the inversion of the C-5 carbapenam bridgehead, the desaturation of the C-2/C-3 bond and the attachment of the C-2 and C-6 side chains.

Related pathways:
- Arginine and proline metabolism
